EMBL GEMs Mycoplasma arginini HAZ145 1, a genome-scale metabolic model of Mycoplasma arginini HAZ145 1: subsystems with one or two reactions
The model file names no subsystems; reactions are grouped by the subsystem or pathway that their identifiers have in BiGG, VMH, KEGG or MetaCyc, so a group may be only a fragment of its pathway.

1. 2-aceto-2-hydroxybutanoate synthase, EC 2.2.1.6
   2-Oxobutanoate + H+ + Pyruvate => (S)-2-Aceto-2-hydroxybutanoate + CO2  (cytosol)
2. Ketol-acid reductoisomerase (2-Acetolactate), EC 1.1.1.86
   (S)-2-Aceto-2-hydroxybutanoate + H+ + Nicotinamide adenine dinucleotide phosphate - reduced <=> (R)-2,3-Dihydroxy-3-methylpentanoate + Nicotinamide adenine dinucleotide phosphate  (cytosol)
Subsystem: Valine, leucine, and isoleucine metabolism

1. Adenylate kinase (Inorganic triphosphate), EC 2.7.4.3
   AMP + Inorganic triphosphate <=> ADP + Diphosphate  (cytosol)
   Genes: MARG145_RS00735
2. CTP synthase  NH3, EC 6.3.4.2
   ATP + Ammonium + UTP => ADP + CTP + 2 H+ + Phosphate  (cytosol)
Subsystem: Nucleotide Metabolism

1. Adenylate kinase (d form)
   DAMP + DATP <=> 2 DADP  (cytosol)
   Genes: MARG145_RS00735
2. Adenylate kinase
   CMP + CTP <=> 2 CDP  (cytosol)
Subsystem: Nucleotides

1. Amylose hydrolysis by alpha-1,4-amylase
   199 H2O + Amylose (n=300 repeat units, alpha-1,4-glc) => 100 D-Glucose + 100 Maltose  (extracellular space)
   Genes: MARG145_RS00435
Subsystem: Starch metabolism

1. Arginine/ornithine antiporter
   Ornithine [cytosol] + L-Arginine [extracellular space] <=> L-Arginine [cytosol] + Ornithine [extracellular space]
Subsystem: ARG transport

1. Asparagine synthetase, EC 6.3.1.1
   L-Aspartate + ATP + Ammonium => AMP + L-Asparagine + H+ + Diphosphate  (cytosol)
   Genes: asnA
Subsystem: Alanine and Aspartate Metabolism

1. Benzoate CoA ligase, EC 6.2.1.25
   ATP + Coenzyme A + 4 H+ + Benzoate => AMP + Diphosphate + Benzoyl-CoA  (cytosol)
2. Benzoylsuccinyl-CoA thiolase
   Coenzyme A + 4 H+ + O-Succinylbenzoyl-CoA <=> Succinyl-CoA + Benzoyl-CoA  (cytosol)
Subsystem: Aromatic Compound degradation

1. DCMP deaminase, EC 3.5.4.12
   DCMP + H+ + H2O <=> DUMP + Ammonium  (cytosol)
   Genes: WP_060823511.1
2. Pyrimidine-nucleoside phosphorylase (cytosine), EC 2.4.2.2
   Cytosine + Alpha-D-Ribose 1-phosphate => Cytidine + Phosphate  (cytosol)
   Genes: MARG145_RS01480
Subsystem: Pyrimidine metabolism

1. Dihydroxy acid dehydratase  2 3 dihydroxy 3 methylpentanoate
   (R)-2,3-Dihydroxy-3-methylpentanoate => H2O + R 2 Oxo 3 methylpentanoate  (cytosol)
2. Isoleucine dehydrogenase, EC 1.4.1.20, 1.4.1.9
   H2O + L-Isoleucine + Nicotinamide adenine dinucleotide <=> H+ + Nicotinamide adenine dinucleotide - reduced + Ammonium + R 2 Oxo 3 methylpentanoate  (cytosol)
Subsystem: Amino acids and related molecules

1. 1-hydroxy-2-methyl-2-(E)-butenyl 4-diphosphate reductase (dmpp), EC 1.17.1.2
   H+ + 1-hydroxy-2-methyl-2-(E)-butenyl 4-diphosphate + Nicotinamide adenine dinucleotide phosphate - reduced => Dimethylallyl diphosphate + H2O + Nicotinamide adenine dinucleotide phosphate  (cytosol)
Subsystem: Terpenoid backbone biosynthesis

1. Fatty acid oxidation (octadecanoate)
   ATP + 9 Coenzyme A + 8 Flavin adenine dinucleotide oxidized + 8 H2O + 8 Nicotinamide adenine dinucleotide + Octadecanoate (n-C18:0) => 9 Acetyl-CoA + AMP + 8 Flavin adenine dinucleotide reduced + 8 H+ + 8 Nicotinamide adenine dinucleotide - reduced + Diphosphate  (cytosol)
Subsystem: Fatty Acid Metabolism

1. D Fructose 1 phosphate D glyceraldehyde 3 phosphate lyase, EC 4.1.2.13
   D-Fructose 1-phosphate <=> Dihydroxyacetone phosphate + D-Glyceraldehyde  (cytosol)
   Genes: MARG145_RS02560
Subsystem: Fructose and mannose metabolism

1. Ferredoxin---NADP+ reductase, EC 1.18.1.2
   H+ + Nicotinamide adenine dinucleotide phosphate + 2 Reduced ferredoxin <=> Nicotinamide adenine dinucleotide phosphate - reduced + 2 Oxidized ferredoxin  (cytosol)
Subsystem: Photosynthesis

1. Glycine-cleavage complex, EC 1.4.4.2
   Glycine + H+ + Lipoylprotein => CO2 + S Aminomethyldihydrolipoylprotein  (cytosol)
Subsystem: Glycine, serine and threonine metabolism

1. Glycine cleavage complex, EC 2.1.2.10
   5,6,7,8-Tetrahydrofolate + S Aminomethyldihydrolipoylprotein => 5,10-Methylenetetrahydrofolate + Ammonium + Dihydrolipolprotein  (cytosol)
Subsystem: One carbon pool by folate

1. Glycine hydroxymethyltransferase, reversible, EC 2.1.2.1
   L-Serine + 5,6,7,8-Tetrahydrofolate <=> Glycine + H2O + 5,10-Methylenetetrahydrofolate  (cytosol)
   Genes: glyA
2. L-threonine dehydrogenase, EC 1.1.1.103
   Nicotinamide adenine dinucleotide + L-Threonine => L-2-Amino-3-oxobutanoate + H+ + Nicotinamide adenine dinucleotide - reduced  (cytosol)
Subsystem: Glycine and Serine Metabolism

1. Glycogen hydrolysis by samylases
   1124 H2O + Glycogen (n=1500 repeat units) (glc alpha 1,4/6 glc) => 750 D-Glucose + 375 Maltose  (extracellular space)
   Genes: MARG145_RS00435
Subsystem: Glycogen Metabolism

1. HCO3 equilibration reaction, EC 4.2.1.1
   CO2 + H2O <=> H+ + Bicarbonate  (cytosol)
   Genes: none (spontaneous)
Subsystem: Butanoate metabolism

1. Alpha glucosidase, EC 3.2.1.20
   H2O + Maltose => 2 D-Glucose  (cytosol)
   Genes: MARG145_RS00435
Subsystem: Starch and sucrose metabolism

1. 2C-methyl-D-erythritol 2,4 cyclodiphosphate dehydratase
   2-C-methyl-D-erythritol 2,4-cyclodiphosphate + H+ => 1-hydroxy-2-methyl-2-(E)-butenyl 4-diphosphate + H2O  (cytosol)
Subsystem: Polyprenyl Metabolism

1. NAD:FAD oxidoreductase
   Flavin adenine dinucleotide reduced + 2 Nicotinamide adenine dinucleotide + Ferredoxin (reduced form 4:2) <=> Flavin adenine dinucleotide oxidized + 2 Nicotinamide adenine dinucleotide - reduced + Ferredoxin (oxidized form 4:2)  (cytosol)
Subsystem: Energy Metabolism

1. NAD kinase  GTP, EC 2.7.1.23
   GTP + Nicotinamide adenine dinucleotide => GDP + H+ + Nicotinamide adenine dinucleotide phosphate  (cytosol)
2. NAD kinase  dCTP, EC 2.7.1.23
   DCTP + Nicotinamide adenine dinucleotide => DCDP + H+ + Nicotinamide adenine dinucleotide phosphate  (cytosol)
Subsystem: Nucleotides and nucleic acids

1. Nicotinate-mononucleotide adenylyltransferase, EC 6.3.5.1
   ATP + Deamino-NAD+ + L-Glutamine + H2O => AMP + L-Glutamate + H+ + Nicotinamide adenine dinucleotide + Diphosphate  (cytosol)
   Genes: nadE
2. Purine nucleoside phosphorylase, EC 2.4.2.1
   Phosphate + N Ribosylnicotinamide C11H15N2O5 <=> H+ + Nicotinamide + Alpha-D-Ribose 1-phosphate  (cytosol)
   Genes: deoD
Subsystem: NAD Metabolism

1. Nucleoside-triphosphatase (ATP), EC 3.6.4.9
   ATP + H2O => ADP + H+ + Phosphate  (cytosol)
   Genes: ftsH or dnaK or rsgA
2. ATP maintenance requirement, EC 3.6.1.15, 3.6.1.3, 3.6.1.5
   ATP + H2O => ADP + H+ + Phosphate  (cytosol)
   Genes: none (spontaneous)
Subsystem: Biomass and maintenance functions

1. Ferredoxin oxidoreductase
   2-Oxoglutarate + Coenzyme A + Ferredoxin (oxidized form 4:2) => CO2 + H+ + Succinyl-CoA + Ferredoxin (reduced form 4:2)  (cytosol)
2. Succinyl-CoA synthetase (ADP-forming), EC 6.2.1.5
   ATP + Coenzyme A + Succinate <=> ADP + Phosphate + Succinyl-CoA  (cytosol)
Subsystem: Citric Acid Cycle

1. PAPSSH, EC 3.6.2.2
   H2O + 3'-Phosphoadenylyl sulfate => 2 H+ + Adenosine 3',5'-bisphosphate + Sulfate  (cytosol)
Subsystem: Sulfur metabolism

1. Pyridoxal-5-phosphate synthase
   Glyceraldehyde 3-phosphate + L-Glutamine + Alpha-D-Ribose 5-phosphate => L-Glutamate + H+ + 3 H2O + Phosphate + Pyridoxal 5'-phosphate  (cytosol)
Subsystem: Amino Acid Metabolism

1. Inorganic diphosphatase, EC 3.6.1.1
   H2O + Diphosphate => H+ + 2 Phosphate  (cytosol)
   Genes: MARG145_RS00230
Subsystem: Anaplerotic Reactions

1. Phosphoribosylpyrophosphate synthetase, EC 2.7.6.1
   ATP + Alpha-D-Ribose 5-phosphate <=> AMP + H+ + 5-Phospho-alpha-D-ribose 1-diphosphate  (cytosol)
   Genes: MARG145_RS02345
Subsystem: Histidine metabolism

1. Sucrose transport in via ABC transport
   ATP [cytosol] + H2O [cytosol] + Sucrose [extracellular space] => ADP [cytosol] + H+ [cytosol] + Phosphate [cytosol] + Sucrose [cytosol]
Subsystem: SUC transport

1. L-allo-Threonine Aldolase, EC 4.1.2.5
   L-Allo-threonine => Acetaldehyde + Glycine  (cytosol)
   Genes: glyA
2. Threonine aldolase, EC 4.1.2.5
   L-Threonine => Acetaldehyde + Glycine  (cytosol)
   Genes: glyA
Subsystem: Glycine, serine, alanine, and threonine metabolism

1. L-threonine transport via ABC system
   ATP [cytosol] + H2O [cytosol] + L-Threonine [extracellular space] => ADP [cytosol] + H+ [cytosol] + Phosphate [cytosol] + L-Threonine [cytosol]
Subsystem: ATP-driven transport